Glycine cleavage in Thermocoleostomius sinensis A174

Genome GCF_026802175.1 (Cyanobacteriota); 5 of 5 orthologous groups present.

- GcvP1, Glycine cleavage system protein P (pyridoxal-binding), N-terminal domain (COG0403; EC 1.4.4.2): OXH18_RS06805 (WP_268611713.1, 1013 aa)
  N(6)-[(R)-lipoyl]-L-lysyl-[glycine-cleavage complex H protein] + glycine + H(+) = N(6)-[(R)-S(8)-aminomethyldihydrolipoyl]-L-lysyl-[glycine-cleavage complex H protein] + CO2
- GcvP2, Glycine cleavage system protein P (pyridoxal-binding), C-terminal domain (COG1003; EC 1.4.4.2): OXH18_RS06805 (WP_268611713.1, 1013 aa)
  N(6)-[(R)-lipoyl]-L-lysyl-[glycine-cleavage complex H protein] + glycine + H(+) = N(6)-[(R)-S(8)-aminomethyldihydrolipoyl]-L-lysyl-[glycine-cleavage complex H protein] + CO2
- GcvT, Glycine cleavage system protein T (aminomethyltransferase) (COG0404; EC 2.1.2.10): OXH18_RS12205 (WP_268613054.1, 393 aa), OXH18_RS21695 (WP_268609553.1, 993 aa), OXH18_RS21700 (WP_268609554.1, 229 aa)
  N(6)-[(R)-S(8)-aminomethyldihydrolipoyl]-L-lysyl-[protein] + (6S)-5,6,7,8-tetrahydrofolate = N(6)-[(R)-dihydrolipoyl]-L-lysyl-[protein] + (6R)-5,10-methylene-5,6,7,8-tetrahydrofolate + NH4(+)
- GcvH, Glycine cleavage system protein H (lipoate-binding) (COG0509): OXH18_RS16775 (WP_268608252.1, 129 aa)
- Lpd, Dihydrolipoyl dehydrogenase (COG1249; EC 1.8.1.4): OXH18_RS02765 (WP_268610894.1, 477 aa), OXH18_RS03345 (WP_268611006.1, 515 aa), OXH18_RS07055 (WP_268611776.1, 446 aa), OXH18_RS12185 (WP_268613050.1, 499 aa)
  N(6)-[(R)-dihydrolipoyl]-L-lysyl-[protein] + NAD(+) = N(6)-[(R)-lipoyl]-L-lysyl-[protein] + NADH + H(+)
